Organism: Saccharothrix syringae. Proteins placed by automatic annotation (unreviewed entries).

Sub-pathway: (S)-allantoin from urate
Step 1 of 3: factor independent urate hydroxylase (EC 1.7.3.3). Genes: pucL (EKG83_39890, A0A5Q0H9Z4)
  urate + O2 + H2O = 5-hydroxyisourate + H2O2 [RHEA:21368]

Pathway: urate degradation (purine metabolism) in Saccharothrix syringae.
